EMBL GEMs Chryseobacterium daeguense DSM 19388: Tyrosine metabolism
Organism: Chryseobacterium daeguense DSM 19388
7 reactions and 4 genes.
The model file names no subsystems; reactions are grouped by the subsystem or pathway that their identifiers have in BiGG, VMH, KEGG or MetaCyc, so a group may be only a fragment of its pathway.

reaction | equation | compartment | EC | gene rule | PMID
4 Hydroxyphenylpyruvateoxygen oxidoreductase | 3-(4-Hydroxyphenyl)pyruvate + O2 => CO2 + Homogentisate | cytosol | 1.13.11.27 | WP_027379233.1 | -
Homogentisateoxygen 1 2 oxidoreductase  decyclizing | O2 + Homogentisate => H+ + 4 Maleylacetoacetate | cytosol | 1.13.11.5 | WP_027379229.1 | -
Maleylacetoacetate isomerase | 4 Maleylacetoacetate => 4 Fumarylacetoacetate | cytosol | 5.2.1.2 | - | -
Fumarylacetoacetase | H2O + 4 Fumarylacetoacetate => Acetoacetate + Fumarate + H+ | cytosol | 3.7.1.2 | WP_027379235.1 | -
5 carboxymethyl 2 hydroxymuconate delta isomerase | 5-Carboxymethyl-2-hydroxymuconate => 5-Carboxy-2-oxohept-3-enedioate | cytosol | 5.3.3.10 | - | -
2-hydroxyhepta-2,4-diene-1,7-dioate isomerase | 2-Hydroxyhepta-2-4-dienedioate <=> 2-Oxohept-3-ene-1,7-dioate | cytosol | - | WP_027378516.1 | -
2-oxo-hept-3-ene-1,7-dioate hydratase | H2O + 2-Oxohept-3-ene-1,7-dioate => 2,4-Dihydroxyhept-2-enedioate | cytosol | 4.2.1.- | - | -